Organism: Lotus japonicus
Source: MapMan bin assignment (MapMan store resource 543)

Prospindle assembly factor (1):
lotjagi3g1v0452000

Centromere assembly and maintenance (7):
lotjagi5g1v0076800, lotjagi5g1v0342800, lotjagi4g1v0315200, lotjagi1g1v0152200_lc, lotjagi6g1v0198700, lotjagi3g1v0056200, lotjagi1g1v0661100

Kinetochore proteins (5):
lotjagi3g1v0013200, lotjagi3g1v0015000, lotjagi4g1v0230700, lotjagi6g1v0203500, lotjagi6g1v0357700

Microtubule destabilizing motor protein (4):
lotjagi2g1v0215500, lotjagi3g1v0365600, lotjagi3g1v0017300, lotjagi6g1v0250300

MapMan bin: Cell division > cell cycle organisation > chromosome segregation
Identifier: 13.2.3
Parent bin: Cell division > cell cycle organisation
Child terms with annotated genes: Cell division > cell cycle organisation > chromosome segregation > prospindle assembly factor (TPX2) (1); Cell division > cell cycle organisation > chromosome segregation > centromere assembly and maintenance (7); Cell division > cell cycle organisation > chromosome segregation > kinetochore proteins (5); Cell division > cell cycle organisation > chromosome segregation > microtubule destabilizing motor protein (Kinesin-13) (4)
